DUMP biosynthesis in Aequorivita antarctica

Class: Pyrimidine metabolism. Proteins placed by automatic annotation (unreviewed entries).

Sub-pathway: dUMP from dCTP (dUTP route)
Step 2 of 2: dUTP diphosphatase (EC 3.6.1.23). Genes: dut (ESU54_01605, A0A5C6Z669)
  dUTP + H2O = dUMP + diphosphate + H(+) [RHEA:10248]
